Organism: Paenibacillus curdlanolyticus YK9. Proteins placed by automatic annotation (unreviewed entries).

Sub-pathway: (S)-allantoin from urate
Step 1 of 3: factor independent urate hydroxylase (EC 1.7.3.3). Genes: PaecuDRAFT_3805 (E0IDR4)
  urate + O2 + H2O = 5-hydroxyisourate + H2O2 [RHEA:21368]
Step 3 of 3: 2-oxo-4-hydroxy-4-carboxy-5-ureidoimidazoline decarboxylase (EC 4.1.1.97). Genes: PaecuDRAFT_2983 (E0IBE4)
  5-hydroxy-2-oxo-4-ureido-2,5-dihydro-1H-imidazole-5-carboxylate + H(+) = (S)-allantoin + CO2 [RHEA:26301]

Pathway: urate degradation (purine metabolism) in Paenibacillus curdlanolyticus YK9.
